L-rhamnose metabolism in Devosia insulae DS-56

Class: Carbohydrate metabolism. Proteins placed by automatic annotation (unreviewed entries).

Member: L-rhamnose mutarotase (EC 5.1.3.32). Genes: rhaM (VW23_006125, A0A1E5XHU6)
  alpha-L-rhamnose = beta-L-rhamnose [RHEA:25584]
